Pantothenate and CoA biosynthesis in Xanthomonas albilineans (strain GPE PC73 / CFBP 7063)
Subsystem of Path2Models BMID000000140914, a genome-scale metabolic model of Xanthomonas albilineans (strain GPE PC73 / CFBP 7063). It holds 20 reactions and 32 genes.
The model assigns no subsystems; reactions are grouped by the KEGG pathway of their KEGG reaction, so a group may be only a fragment of its pathway. Arrows are two-way because the pipeline did not curate directions.

1. pyruvate:pyruvate acetaldehydetransferase (decarboxylating) (MNXR392_i), EC 2.2.1.6, 4.1.3.18
   H(+) + 2 pyruvate <=> CO(2) + 2-acetyllactate  (intracellular)
   Genes: XALc_0757 or XALc_0758 or MetaCyc_GJN1_756_MONOMER or MetaCyc_GJN1_757_MONOMER

2. 2,3-Dihydroxy-3-methylbutanoate:NADP+ oxidoreductase (isomerizing) (MNXR3145_i), EC 1.1.1.86
   H(+) + 2-acetyllactate + NADPH <=> NADP(+) + 2,3-dihydroxy-3-methylbutanoate  (intracellular)
   Genes: XALc_0759 or MetaCyc_GJN1_758_MONOMER

3. 2,3-Dihydroxy-3-methylbutanoate hydro-lyase (MNXR1535_i), EC 4.2.1.9
   2,3-dihydroxy-3-methylbutanoate <=> H2O + 3-methyl-2-oxobutanoate  (intracellular)
   Genes: XALc_0937 or XALc_2985 or MetaCyc_GJN1_936_MONOMER or MetaCyc_GJN1_2977_MONOMER

4. L-Valine:2-oxoglutarate aminotransferase (MNXR32586_i), EC 2.6.1.42, 2.6.1.6
   3-methyl-2-oxobutanoate + L-glutamate <=> L-valine zwitterion + 2-oxoglutarate  (intracellular)
   Genes: XALc_0476 or XALc_0871 or XALc_2523 or MetaCyc_GJN1_475_MONOMER

5. 5,10-Methylenetetrahydrofolate:3-methyl-2-oxobutanoate hydroxymethyltransferase (MNXR3626_i), EC 2.1.2.11
   (6R)-5,10-methylenetetrahydrofolate + H2O + 3-methyl-2-oxobutanoate <=> (6S)-5,6,7,8-tetrahydrofolate + 2-dehydropantoate  (intracellular)
   Genes: XALc_1205 or MetaCyc_GJN1_1204_MONOMER

6. (R)-Pantoate:NADP+ 2-oxidoreductase (MNXR1788_i), EC 1.1.1.169
   H(+) + NADPH + 2-dehydropantoate <=> NADP(+) + (R)-pantoate  (intracellular)
   Genes: XALc_3010 or MetaCyc_GJN1_3002_MONOMER

7. (R)-Pantoate:beta-alanine ligase (AMP-forming) (MNXR4088_i), EC 6.3.2.1
   H(+) + diphosphate(3-) + AMP + (R)-pantothenate <=> beta-alanine zwitterion + ATP + (R)-pantoate  (intracellular)
   Genes: XALc_1206 or MetaCyc_GJN1_1205_MONOMER

8. L-aspartate 1-carboxy-lyase (beta-alanine-forming) (MNXR855_i), EC 4.1.1.11, 4.1.1.15
   H(+) + L-aspartate(1-) <=> CO(2) + beta-alanine zwitterion  (intracellular)
   Genes: XALc_1207 or MetaCyc_GJN1_1206_MONOMER

9. Pantothenate amidohydrolase (MNXR6078_i), EC 3.5.1.22
   H2O + (R)-pantothenate <=> beta-alanine zwitterion + (R)-pantoate  (intracellular)
   Genes: XALc_1206

10. N-[(R)-4'-Phosphopantothenoyl]-L-cysteine carboxy-lyase (MNXR4382_i), EC 4.1.1.36
   H(+) + N-[(R)-4-phosphonatopantothenoyl]-L-cysteinate <=> CO(2) + D-pantetheine 4'-phosphate  (intracellular)
   Genes: XALc_0373 or MetaCyc_GJN1_373_MONOMER

11. ATP:pantothenate 4'-phosphotransferase (MNXR5843_i), EC 2.7.1.33, 2.7.1.34
   H(+) + D-pantetheine 4'-phosphate + ADP <=> pantetheine + ATP  (intracellular)
   Genes: XALc_0252

12. ATP:pantetheine-4'-phosphate adenylyltransferase (MNXR4514_i), EC 2.7.7.3
   H(+) + ATP + D-pantetheine 4'-phosphate <=> diphosphate(3-) + 3'-dephospho-CoA(2-)  (intracellular)
   Genes: XALc_1943 or MetaCyc_GJN1_1936_MONOMER

13. ATP:dephospho-CoA 3'-phosphotransferase (MNXR1772_i), EC 2.7.1.24
   H(+) + CoA + ADP <=> ATP + 3'-dephospho-CoA(2-)  (intracellular)
   Genes: XALc_0663 or MetaCyc_GJN1_662_MONOMER

14. Dephospho-CoA nucleotidohydrolase (MNXR1773_i), EC 3.6.1.9
   H2O + 3'-dephospho-CoA(2-) <=> 2 H(+) + AMP + D-pantetheine 4'-phosphate  (intracellular)
   Genes: XALc_1943

15. [Acyl-carrier-protein] 4'-pantetheine-phosphohydrolase (MNXR35616_i), EC 3.1.4.14
   H2O + holo-[acyl-carrier protein] <=> apo-[acyl-carrier protein] + D-pantetheine 4'-phosphate  (intracellular)

16. CoA:apo-[acyl-carrier-protein] pantetheinephosphotransferase (MNXR35618_i), EC 2.7.8.-, 2.7.8.7
   CoA + apo-[acyl-carrier protein] <=> adenosine 3',5'-bisphosphate + holo-[acyl-carrier protein]  (intracellular)
   Genes: XALc_0101 or MetaCyc_GJN1_101_MONOMER

17. (R)-4'-Phosphopantothenate:L-cysteine ligase (MNXR4401_i), EC 6.3.2.5
   H(+) + diphosphate(3-) + AMP + N-[(R)-4-phosphonatopantothenoyl]-L-cysteinate <=> ATP + (R)-4'-phosphopantothenate + L-cysteine zwitterion  (intracellular)
   Genes: XALc_0373

18. (R)-4'-Phosphopantothenate:L-cysteine ligase (MNXR4400_i), EC 6.3.2.5
   (R)-4'-phosphopantothenate + L-cysteine zwitterion + CTP(3-) <=> H(+) + diphosphate(3-) + CMP + N-[(R)-4-phosphonatopantothenoyl]-L-cysteinate  (intracellular)
   Genes: XALc_0373 or MetaCyc_GJN1_373_MONOMER

19. ATP:pantothenate 4'-phosphotransferase (MNXR15661_i), EC 2.7.1.33
   H(+) + N-[(R)-4-phosphonatopantothenoyl]-L-cysteinate + ADP <=> ATP + N-[(R)-pantothenoyl]-L-cysteinate  (intracellular)
   Genes: XALc_0252

20. ATP:pantothenate 4'-phosphotransferase (MNXR4362_i), EC 2.7.1.33
   H(+) + (R)-4'-phosphopantothenate + ADP <=> ATP + (R)-pantothenate  (intracellular)
   Genes: XALc_0252 or MetaCyc_GJN1_252_MONOMER

Genes: XALc_0476, XALc_0871, XALc_2523, MetaCyc_GJN1_475_MONOMER, XALc_0937, XALc_2985, MetaCyc_GJN1_936_MONOMER, MetaCyc_GJN1_2977_MONOMER, XALc_0757, XALc_0758, MetaCyc_GJN1_756_MONOMER, MetaCyc_GJN1_757_MONOMER, XALc_1206, MetaCyc_GJN1_1205_MONOMER, XALc_1207, MetaCyc_GJN1_1206_MONOMER, XALc_0663, MetaCyc_GJN1_662_MONOMER, XALc_0252, XALc_0373, MetaCyc_GJN1_373_MONOMER, MetaCyc_GJN1_252_MONOMER, XALc_3010, MetaCyc_GJN1_3002_MONOMER, XALc_1205, MetaCyc_GJN1_1204_MONOMER, XALc_0759, MetaCyc_GJN1_758_MONOMER, XALc_1943, MetaCyc_GJN1_1936_MONOMER, XALc_0101, MetaCyc_GJN1_101_MONOMER